# Mismatch repair - Chryseobacterium scophthalmum
KEGG pathway csco03430
Organism: Chryseobacterium scophthalmum (Prokaryotes > Bacteria > Bacteroidota > Chryseobacterium)
Derived from the reference map by orthology, which does not show that the pathway is active here.
Only part of this genome's gene assignments is listed here.
Class: Genetic Information Processing > Replication and repair

## Genes
- ligA (ACLB9Y_11740): (GenBank) NAD-dependent DNA ligase LigA [K01972; EC 6.5.1.2]
- dnaE (ACLB9Y_11085): (GenBank) DNA polymerase III subunit alpha [K02337; EC 2.7.7.7]
- dnaN (ACLB9Y_09990): (GenBank) DNA polymerase III subunit beta [K02338; EC 2.7.7.7]
- holA (ACLB9Y_08850): (GenBank) DNA polymerase III subunit delta [K02340; EC 2.7.7.7]
- ACLB9Y_12410: ATP-binding protein [K02341; EC 2.7.7.7]
- ACLB9Y_02310: exonuclease domain-containing protein [K02342; EC 2.7.7.7]
- ACLB9Y_06300: 3'-5' exonuclease [K02342; EC 2.7.7.7]
- ACLB9Y_17060: PolC-type DNA polymerase III [K02342; EC 2.7.7.7]
- dnaX (ACLB9Y_07080): (GenBank) DNA polymerase III subunit gamma/tau [K02343; EC 2.7.7.7]
- mutS (ACLB9Y_17725): DNA mismatch repair protein MutS [K03555]
- mutL (ACLB9Y_18515): DNA mismatch repair protein MutL [K03572]
- ACLB9Y_02575: ATP-dependent helicase [K03657; EC 5.6.2.4]
- recJ (ACLB9Y_15750): single-stranded-DNA-specific exonuclease [K07462; EC 3.1.-.-]
